One subsystem of Gut microbiome atlas model msp_1826, a genome-scale metabolic model of unclassified Barnesiellaceae (metagenomic species pangenome msp_1826): 17 reactions.
The model file names no subsystems; reactions are grouped by the subsystem or pathway that their identifiers have in BiGG, VMH, KEGG or MetaCyc, so a group may be only a fragment of its pathway.

1. (R)-Mevalonate:NAD+ oxidoreductase (CoA-acetylating), EC 1.1.1.88
   2 NAD + CoA + Mevalonic acid <-> 2 NADH + 2 H+ + HMG-CoA  (cytosol)

2. ATP:(R)-mevalonate 5-phosphotransferase, EC 2.7.1.36
   ATP + Mevalonic acid -> ADP + 5-phosphomevalonate  (cytosol)

3. ATP:(R)-5-phosphomevalonate phosphotransferase, EC 2.7.4.2
   ATP + 5-phosphomevalonate <-> ADP + 5-diphosphomevalonate  (cytosol)

4. ATP:(R)-5-diphosphomevalonate carboxy-lyase (dehydrating), EC 4.1.1.33
   ATP + 5-diphosphomevalonate -> ADP + Phosphate + CO2 + Isopentenyldiphosphate  (cytosol)

5. Isopentenyl-diphosphate delta3-delta2-isomerase, EC 5.3.3.2
   Isopentenyldiphosphate <-> DMAPP  (cytosol)

6. Dimethylallyl-diphosphate:isopentenyl-diphosphate, EC 2.5.1.1, 2.5.1.10, 2.5.1.29
   Isopentenyldiphosphate + DMAPP -> PPi + Geranyldiphosphate  (cytosol)

7. Geranyl-diphosphate:isopentenyl-diphosphate geranyltrans-transferase, EC 2.5.1.1, 2.5.1.10, 2.5.1.29
   Isopentenyldiphosphate + Geranyldiphosphate -> PPi + Farnesyldiphosphate  (cytosol)

8. trans,trans-Farnesyl-diphosphate:isopentenyl-diphosphate, EC 2.5.1.29
   Isopentenyldiphosphate + Farnesyldiphosphate -> PPi + Geranylgeranyl diphosphate  (cytosol)

9. decaprenyl synthase, EC 2.5.1.91
   7 Isopentenyldiphosphate + Farnesyldiphosphate -> 7 PPi + all trans Decaprenyl diphosphate  (cytosol)

10. di-trans,poly-cis-Decaprenyl-diphosphate:isopentenyl-diphosphate, EC 2.5.1.31
   7 Isopentenyldiphosphate + trans,trans,cis-Geranylgeranyl diphosphate -> 7 PPi + Bactoprenyl diphosphate  (cytosol)

11. CTP: 2-C-Methyl-D-erythritol 4-phosphate cytidylyltransferase, EC 2.7.7.60
   CTP + 2-C-methyl-D-erythritol4-phosphate <-> PPi + 4--cytidine5-diphospho-2-C-methyl-D-erythritol  (cytosol)

12. ATP: 4-(Cytidine 5'-diphospho)-2-C-methyl-D-erythritol, EC 2.7.1.148
   ATP + 4--cytidine5-diphospho-2-C-methyl-D-erythritol <-> ADP + 2-phospho-4--cytidine5-diphospho-2-C-methyl-D-erythritol  (cytosol)

13. 2-Phospho-4-(cytidine 5'-diphospho)-2-C-methyl-D-erythritol, EC 4.6.1.12
   CMP + 2-C-methyl-D-erythritol2-4-cyclodiphosphate -> 2-phospho-4--cytidine5-diphospho-2-C-methyl-D-erythritol  (cytosol)

14. 1-Deoxy-D-xylulose-5-phosphate isomeroreductase, EC 1.1.1.267
   NADP + 2-C-methyl-D-erythritol4-phosphate <-> NADPH + H+ + 1-deoxy-D-xylulose5-phosphate  (cytosol)

15. (E)-4-hydroxy-3-methylbut-2-en-1-yl-diphosphate:oxidized ferredoxinoxidoreductase (hydrating), EC 1.17.7.1
   2-C-methyl-D-erythritol2-4-cyclodiphosphate + 2 Reducedferredoxin <-> H2O + 1-Hydroxy-2-methyl-2-butenyl 4-diphosphate + 2 Oxidizedferredoxin  (cytosol)

16. isopentenyl-diphosphate:NAD(P)+ oxidoreductase, EC 1.17.1.2
   NADPH + H+ + 1-Hydroxy-2-methyl-2-butenyl 4-diphosphate -> H2O + NADP + Isopentenyldiphosphate  (cytosol)

17. 1-hydroxy-2-methyl-2-(E)-butenyl 4-diphosphate reductase (dmpp), EC 1.17.1.2
   NADH + H+ + 1-Hydroxy-2-methyl-2-butenyl 4-diphosphate -> H2O + NAD + DMAPP  (cytosol)

Subsystem: Terpenoid backbone biosynthesis